# Protein biosynthesis > translation initiation > Pre-Initiation Complex (PIC) module > eIF2 Met-tRNA binding factor activity > eIF2-alpha kinase (GCN2)

Organism: Schrenkiella parvula
Source: MapMan bin assignment (PLAZA 5.0)

Genes assigned to this bin (1):
- Sp5g03730

Identifier: 17.4.1.2.5
Parent bin: Protein biosynthesis > translation initiation > Pre-Initiation Complex (PIC) module > eIF2 Met-tRNA binding factor activity
